Organism: Solanum lycopersicum
Source: MapMan bin assignment (PLAZA 5.0)

Genes assigned to this bin (1):
- LOC101265322 (serine protease SPPA, chloroplastic)

MapMan bin: Protein homeostasis > proteolysis > serine-type peptidase activities > S49-class plastidial protease (SppA)
Identifier: 19.4.2.5
Parent bin: Protein homeostasis > proteolysis > serine-type peptidase activities
